# Penicillin and cephalosporin biosynthesis - Chelativorans sp. AA-79
KEGG pathway chea00311
Organism: Chelativorans sp. AA-79 (Prokaryotes > Bacteria > Alphaproteobacteria > Chelativorans)
Derived from the reference map by orthology, which does not show that the pathway is active here.
Class: Metabolism > Biosynthesis of other secondary metabolites

Penicillins (Penams) and cephalosporins (cephems) are beta-lactam antibiotics containing 6-aminopenicillanate (6-APA) and 7-aminocephalosporanate (7-ACA) nuclei, respectively. 6-APA and 7-ACA are key intermediates for a variety of semisynthetic penicillin and cephalosporin derivatives. Penicillins are produced only by fungi, while cephalosporins (including cephamycins) are produced by fungi and bacteria. Both antibiotics are synthesized from L-2-aminoadipate, L-cysteine and L-valine through a common pathway. It starts with the condensation of these three amino acids by the non-ribosomal peptide synthetase to form the tripeptide delta-(L-2-aminoadipyl)-L-cysteinyl-D-valine (ACV). The linear ACV tripeptide is then converted to bicyclic isopenicillin N by isopenicillin N synthase, in which the beta-lactam ring is formed. Isopenicillin N is the branch point of penicillin and cephalosporin pathways.

Reactions:
* Penicillin => Penicilloic acid. Penicillin + H2O <=> Penicilloic acid (R06363, EC 3.5.2.6). Catalysed by beta-lactamase class A: bla (PVE73_17940).

Other genes on the map:
* PVE73_02150: C45 family autoproteolytic acyltransferase/hydrolase [K19200]
